Pathway: Cationic antimicrobial peptide (CAMP) resistance - Spirosoma endbachense
KEGG pathway senf01503
Organism: Spirosoma endbachense (Prokaryotes > Bacteria > Bacteroidota > Spirosoma)
Derived from the reference map by orthology, which does not show that the pathway is active here.
Class: Human Diseases > Drug resistance: antimicrobial

Interactions and regulation (reference wiring, genes placed by orthology)
  Key: -> activation, -| inhibition, => induced expression, =| repressed expression, --- binding, -+- dissociation, ..> indirect effect, -/- lost interaction, ... state change.
  GJR95_00290 [acrA] group (GJR95_00290 [acrA], GJR95_05685 [acrA], GJR95_06530 [acrA], GJR95_07380 [acrA], GJR95_11085 [acrA], GJR95_14445 [acrA], GJR95_19190 [acrA], GJR95_20200 [acrA], GJR95_28210 [acrA], GJR95_30830 [acrA], GJR95_34130 [acrA], GJR95_40590 [acrA]) --- GJR95_00285 [acrB] group (GJR95_00285 [acrB], GJR95_05690 [acrB], GJR95_06535 [acrB], GJR95_07375 [acrB], GJR95_11095 [acrB], GJR95_14450 [acrB], GJR95_19195 [acrB], GJR95_20205 [acrB], GJR95_28215 [acrB], GJR95_30835 [acrB], GJR95_34125 [acrB])
  the complex of GJR95_00290 [acrA] group + GJR95_00285 [acrB] group --- GJR95_00295 [tolC] group (GJR95_00295 [tolC], GJR95_03305 [tolC], GJR95_07575 [tolC], GJR95_10750 [tolC], GJR95_19185 [tolC], GJR95_20210 [tolC], GJR95_21455 [tolC], GJR95_24690 [tolC], GJR95_28200 [tolC], GJR95_29560 [tolC], GJR95_30840 [tolC], GJR95_35045 [tolC], GJR95_40585 [tolC])
  lpxA -> KDO2-lipid A

Genes
  GJR95_33030: N-acetylmuramoyl-L-alanine amidase [K01448; EC 3.5.1.28]
  GJR95_33490: AMIN domain-containing protein [K01448; EC 3.5.1.28]
  GJR95_38815: N-acetylmuramoyl-L-alanine amidase [K01448; EC 3.5.1.28]
  GJR95_13470: trypsin-like serine protease [K04771; EC 3.4.21.107]
  GJR95_25420: Do family serine endopeptidase [K04771; EC 3.4.21.107]
  GJR95_10645: peptidylprolyl isomerase [K03767; EC 5.2.1.8]
  GJR95_22820: peptidylprolyl isomerase [K03767; EC 5.2.1.8]
  GJR95_00290: efflux RND transporter periplasmic adaptor subunit [K03585]
  GJR95_05685: efflux RND transporter periplasmic adaptor subunit [K03585]
  GJR95_06530: efflux RND transporter periplasmic adaptor subunit [K03585]
  GJR95_07380: efflux RND transporter periplasmic adaptor subunit [K03585]
  GJR95_11085: efflux RND transporter periplasmic adaptor subunit [K03585]
  GJR95_14445: efflux RND transporter periplasmic adaptor subunit [K03585]
  GJR95_19190: efflux RND transporter periplasmic adaptor subunit [K03585]
  GJR95_20200: efflux RND transporter periplasmic adaptor subunit [K03585]
  GJR95_28210: efflux RND transporter periplasmic adaptor subunit [K03585]
  GJR95_30830: efflux RND transporter periplasmic adaptor subunit [K03585]
  GJR95_34130: efflux RND transporter periplasmic adaptor subunit [K03585]
  GJR95_40590: efflux RND transporter periplasmic adaptor subunit [K03585]
  GJR95_00285: MMPL family transporter [K18138]
  GJR95_05690: efflux RND transporter permease subunit [K18138]
  GJR95_06535: MMPL family transporter [K18138]
  GJR95_07375: efflux RND transporter permease subunit [K18138]
  GJR95_11095: AcrB/AcrD/AcrF family protein [K18138]
  GJR95_14450: efflux RND transporter permease subunit [K18138]
  GJR95_19195: MMPL family transporter [K18138]
  GJR95_20205: MMPL family transporter [K18138]
  GJR95_28215: MMPL family transporter [K18138]
  GJR95_30835: AcrB/AcrD/AcrF family protein [K18138]
  GJR95_34125: MMPL family transporter [K18138]
  GJR95_00295: TolC family protein [K12340]
  GJR95_03305: TolC family protein [K12340]
  GJR95_07575: TolC family protein [K12340]
  GJR95_10750: TolC family protein [K12340]
  GJR95_19185: hypothetical protein [K12340]
  GJR95_20210: TolC family protein [K12340]
  GJR95_21455: TolC family protein [K12340]
  GJR95_24690: hypothetical protein [K12340]
  GJR95_28200: transporter [K12340]
  GJR95_29560: TolC family protein [K12340]
  GJR95_30840: TolC family protein [K12340]
  GJR95_35045: TolC family protein [K12340]
  GJR95_40585: TolC family protein [K12340]
  lpxA (GJR95_14260): acyl-ACP--UDP-N-acetylglucosamine O-acyltransferase [K00677; EC 2.3.1.129]
